S-adenosyl-L-methionine biosynthesis in Oryza sativa Japonica Group

Class: Amino-acid biosynthesis. Proteins placed by automatic annotation (unreviewed entries).

Sub-pathway: S-adenosyl-L-methionine from L-methionine
Step 1 of 1: methionine adenosyltransferase (EC 2.5.1.6). Genes: B7EKA4, A0A0R7VIP9
  L-methionine + ATP + H2O = S-adenosyl-L-methionine + phosphate + diphosphate [RHEA:21080]
